Organism: Fusarium coffeatum. Proteins placed by automatic annotation (unreviewed entries).

Sub-pathway: GMP from XMP (L-Gln route)
Step 1 of 1: GMP synthase (glutamine-hydrolyzing) (EC 6.3.5.2). Genes: FIESC28_03340 (A0A366S3I9)
  XMP + L-glutamine + ATP + H2O = GMP + L-glutamate + AMP + diphosphate + 2 H(+) [RHEA:11680]

Pathway: GMP biosynthesis (purine metabolism) in Fusarium coffeatum.
